Ascorbate and aldarate metabolism - Thermobifida halotolerans
KEGG pathway thao00053
Organism: Thermobifida halotolerans (Prokaryotes > Bacteria > Actinomycetota > Thermobifida)
Projected from a reference pathway through KEGG orthologs, so not all of it need apply to this organism.
Class: Metabolism > Carbohydrate metabolism

Reactions:
* UDP-glucose => UDP-glucuronate. UDP-glucose + H2O + 2 NAD+ <=> UDP-glucuronate + 2 NADH + 2 H+ (R00286, EC 1.1.1.22). Catalysed by UDPglucose 6-dehydrogenase: NI17_015610.
* Ascorbate => L-Ascorbate 6-phosphate. Protein N(pi)-phospho-L-histidine + Ascorbate <=> Protein histidine + L-Ascorbate 6-phosphate (R07671, EC 2.7.1.194). Catalysed by ascorbate PTS system EIIA or EIIAB component: NI17_013965.
* D-Glucuronolactone <=> D-Glucarate. D-Glucuronolactone + NAD+ + 2 H2O <=> D-Glucarate + NADH + H+ (R02957, EC 1.2.1.3). Catalysed by aldehyde dehydrogenase (NAD+): NI17_005640, NI17_006810, NI17_010965.
* 5-Dehydro-4-deoxy-D-glucarate <=> 2,5-Dioxopentanoate. 5-Dehydro-4-deoxy-D-glucarate <=> 2,5-Dioxopentanoate + H2O + CO2 (R02279, EC 4.2.1.41). Catalysed by 5-dehydro-4-deoxyglucarate dehydratase: NI17_003735.
* 2,5-Dioxopentanoate <=> 2-Oxoglutarate. 2,5-Dioxopentanoate + NADP+ + H2O <=> 2-Oxoglutarate + NADPH + H+ (R00264, EC 1.2.1.26, 1.2.1.3). Catalysed by aldehyde dehydrogenase (NAD+): NI17_005640, NI17_006810, NI17_010965; 2,5-dioxopentanoate dehydrogenase: NI17_007150.
* D-Galacturonate => D-Galactaro-1,5-lactone. D-Galacturonate + NAD+ <=> D-Galactaro-1,5-lactone + NADH + H+ (R10841, EC 1.1.1.203). Catalysed by uronate dehydrogenase: NI17_003150.
